Phvul.005G166900 targets
Phaseolus vulgaris, PlantRegMap

Method: promoter scan with the factor's binding motif, no further support

Genes with the motif in their promoter (297):
Phvul.006G170300, Phvul.005G013900, Phvul.007G072900, Phvul.007G254400, Phvul.007G230900, Phvul.001G071700, Phvul.011G161500, Phvul.002G166200, Phvul.002G236700, Phvul.003G025600, Phvul.004G079400, Phvul.005G111400, Phvul.001G092800, Phvul.011G173500, Phvul.002G012000, Phvul.008G254400, Phvul.009G206500, Phvul.003G276300, Phvul.009G207000, Phvul.003G124400, Phvul.004G014100, Phvul.001G006600, Phvul.001G202500, Phvul.007G027600, Phvul.003G217700,
Phvul.009G102300, Phvul.003G150000, Phvul.011G084700, Phvul.001G168600, Phvul.009G186900, Phvul.004G079800, Phvul.011G158300, Phvul.005G093300, Phvul.002G119400, Phvul.002G270800, Phvul.009G114400, Phvul.003G158700, Phvul.011G125100, Phvul.003G004900, Phvul.009G161600, Phvul.011G172600, Phvul.010G165300, Phvul.004G063200, Phvul.009G043900, Phvul.011G025600, Phvul.003G117200, Phvul.001G081500, Phvul.007G188100, Phvul.006G106400, Phvul.009G199200,
Phvul.002G167400, Phvul.009G008600, Phvul.001G238800, Phvul.005G085500, Phvul.007G166500, Phvul.002G197500, Phvul.005G037300, Phvul.006G034800, Phvul.005G012400, Phvul.005G073500, Phvul.008G168400, Phvul.009G056700, Phvul.007G070400, Phvul.010G028900, Phvul.009G095000, Phvul.006G197900, Phvul.008G024100, Phvul.011G129600, Phvul.002G265300, Phvul.009G221400, Phvul.008G191000, Phvul.006G161600, Phvul.008G264400, Phvul.004G051300, Phvul.010G027800,
Phvul.010G059500, Phvul.009G200200, Phvul.009G162200, Phvul.001G042000, Phvul.002G041800, Phvul.002G175500, Phvul.009G059100, Phvul.005G070800, Phvul.006G206300, Phvul.003G069400, Phvul.002G084400, Phvul.008G044100, Phvul.011G051500, Phvul.003G126200, Phvul.004G053300, Phvul.005G113300, Phvul.003G189600, Phvul.011G028800, Phvul.011G001000, Phvul.007G053000, Phvul.006G133700, Phvul.010G022200, Phvul.008G039800, Phvul.004G001800, Phvul.001G058100,
Phvul.003G158300, Phvul.010G015500, Phvul.006G093100, Phvul.008G215600, Phvul.006G052600, Phvul.011G130600, Phvul.005G121600, Phvul.001G150200, Phvul.006G141300, Phvul.004G120700, Phvul.008G221800, Phvul.005G031500, Phvul.010G151700, Phvul.002G218600, Phvul.005G064700, Phvul.005G123300, Phvul.007G095700, Phvul.003G131300, Phvul.004G130600, Phvul.003G193200, Phvul.010G037000, Phvul.011G012500, Phvul.007G037500, Phvul.006G177500, Phvul.011G062800,
Phvul.001G254600, Phvul.001G077300, Phvul.007G199500, Phvul.002G250700, Phvul.009G257700, Phvul.007G181900, Phvul.008G167000, Phvul.010G119200, Phvul.002G177500, Phvul.002G233600, Phvul.009G033400, Phvul.008G000300, Phvul.001G203800, Phvul.011G189900, Phvul.002G208200, Phvul.001G218700, Phvul.009G036700, Phvul.006G140300, Phvul.005G102000, Phvul.011G090400, Phvul.002G049400, Phvul.006G041000, Phvul.001G099000, Phvul.008G118700, Phvul.007G047600,
Phvul.003G110300, Phvul.007G007900, Phvul.001G262900, Phvul.006G016700, Phvul.008G196700, Phvul.011G182600, Phvul.007G265300, Phvul.004G145200, Phvul.008G055600, Phvul.004G140300, Phvul.008G058500, Phvul.002G282600, Phvul.005G012800, Phvul.010G008900, Phvul.003G029900, Phvul.009G040700, Phvul.007G175700, Phvul.003G010000, Phvul.002G199400, Phvul.004G015800, Phvul.004G117600, Phvul.002G299000, Phvul.006G129300, Phvul.007G082300, Phvul.001G254700,
Phvul.006G123800, Phvul.011G022500, Phvul.002G124100, Phvul.002G056300, Phvul.011G142500, Phvul.002G130100, Phvul.006G043500, Phvul.009G233800, Phvul.009G128400, Phvul.001G201100, Phvul.011G168300, Phvul.001G013500, Phvul.008G257900, Phvul.002G224300, Phvul.006G174400, Phvul.002G092200, Phvul.009G023400, Phvul.008G005600, Phvul.010G039800, Phvul.004G097000, Phvul.009G174300, Phvul.006G128600, Phvul.006G157600, Phvul.004G004300, Phvul.002G323300,
Phvul.001G109900, Phvul.011G150700, Phvul.002G098500, Phvul.005G073600, Phvul.007G082600, Phvul.006G113800, Phvul.002G119700, Phvul.005G178200, Phvul.001G111500, Phvul.001G226400, Phvul.002G077500, Phvul.002G209600, Phvul.003G137200, Phvul.007G136700, Phvul.003G279200, Phvul.010G025300, Phvul.006G034900, Phvul.001G200600, Phvul.009G102500, Phvul.011G143200, Phvul.011G077600, Phvul.002G242300, Phvul.001G026900, Phvul.004G113300, Phvul.004G038500,
Phvul.002G112900, Phvul.002G050500, Phvul.001G196700, Phvul.001G185200, Phvul.008G025300, Phvul.007G231100, Phvul.009G221100, Phvul.007G235600, Phvul.008G245700, Phvul.003G187500, Phvul.008G223100, Phvul.010G156500, Phvul.005G133700, Phvul.007G280600, Phvul.007G079500, Phvul.009G122700, Phvul.008G194900, Phvul.003G071000, Phvul.009G134000, Phvul.001G241200, Phvul.010G032800, Phvul.011G136900, Phvul.003G093600, Phvul.005G159900, Phvul.003G296000,
Phvul.011G060700, Phvul.009G236100, Phvul.005G054500, Phvul.009G241200, Phvul.008G193600, Phvul.006G151200, Phvul.004G122900, Phvul.001G115400, Phvul.004G053900, Phvul.004G135000, Phvul.004G148900, Phvul.007G001700, Phvul.009G150800, Phvul.008G180600, Phvul.008G031200, Phvul.003G116800, Phvul.004G053700, Phvul.007G231700, Phvul.009G151300, Phvul.006G161100, Phvul.009G177300, Phvul.002G149100, Phvul.006G126600, Phvul.011G202500, Phvul.006G184700,
Phvul.004G043800, Phvul.002G219200, Phvul.003G083600, Phvul.006G212600, Phvul.010G103800, Phvul.008G279100, Phvul.006G084700, Phvul.010G056300, Phvul.010G032900, Phvul.002G253200, Phvul.009G147400, Phvul.001G136600, Phvul.006G195500, Phvul.009G179600, Phvul.008G019900, Phvul.007G052600, Phvul.009G246000, Phvul.004G168800, Phvul.006G200900, Phvul.007G166900, Phvul.009G144600, Phvul.010G110600
